A KEGG organism pathway
Organism: Acidiphilium cryptum (Prokaryotes > Bacteria > Alphaproteobacteria > Acidiphilium)
Derived from the reference map by orthology, which does not show that the pathway is active here.

Reaction sequence 1 (genes listed for only part of it):
Step 1: Phenylacetic acid => Phenylacetyl-CoA. ATP + Phenylacetic acid + CoA <=> AMP + Diphosphate + Phenylacetyl-CoA (R02539, EC 6.2.1.30). Catalysed by phenylacetate-CoA ligase: Acry_0477.
Step 2: Phenylacetyl-CoA => 2-(1,2-Epoxy-1,2-dihydrophenyl)acetyl-CoA. Phenylacetyl-CoA + Oxygen + NADPH + H+ <=> 2-(1,2-Epoxy-1,2-dihydrophenyl)acetyl-CoA + H2O + NADP+ (R09838, EC 1.14.13.149). Catalysed by ring-1,2-phenylacetyl-CoA epoxidase subunit PaaA: Acry_2608; ring-1,2-phenylacetyl-CoA epoxidase subunit PaaB: Acry_2609; ring-1,2-phenylacetyl-CoA epoxidase subunit PaaC: Acry_2610; ring-1,2-phenylacetyl-CoA epoxidase subunit PaaD: Acry_2611; ring-1,2-phenylacetyl-CoA epoxidase subunit PaaE: Acry_2612.
Step 3: 2-(1,2-Epoxy-1,2-dihydrophenyl)acetyl-CoA <=> 2-Oxepin-2(3H)-ylideneacetyl-CoA (R09837, EC 5.3.3.18). Catalysed by 2-(1,2-epoxy-1,2-dihydrophenyl)acetyl-CoA isomerase: Acry_1715.
Step 4: 2-Oxepin-2(3H)-ylideneacetyl-CoA => 3-Oxo-5,6-dehydrosuberyl-CoA semialdehyde. Reaction R09836. No gene is listed for this step.
Step 5: 3-Oxo-5,6-dehydrosuberyl-CoA semialdehyde => 3-Oxo-5,6-dehydrosuberyl-CoA. Reaction R09820. No gene is listed for this step.
Step 6: 3-Oxo-5,6-dehydrosuberyl-CoA => 5-Carboxy-2-pentenoyl-CoA. 3-Oxo-5,6-dehydrosuberyl-CoA + CoA <=> 5-Carboxy-2-pentenoyl-CoA + Acetyl-CoA (R09839, EC 2.3.1.223). Catalysed by 2-(1,2-epoxy-1,2-dihydrophenyl)acetyl-CoA isomerase: Acry_1715.
Step 7: 5-Carboxy-2-pentenoyl-CoA => (3S)-3-Hydroxyadipyl-CoA. 5-Carboxy-2-pentenoyl-CoA + H2O <=> (3S)-3-Hydroxyadipyl-CoA (R06942, EC 4.2.1.17). Catalysed by enoyl-CoA hydratase: Acry_1450.
Step 8: (3S)-3-Hydroxyadipyl-CoA => 3-Oxoadipyl-CoA. (3S)-3-Hydroxyadipyl-CoA + NAD+ <=> 3-Oxoadipyl-CoA + NADH + H+ (R06941, EC 1.1.1.157). Catalysed by 3-hydroxybutyryl-CoA dehydrogenase: Acry_0146.
Step 9: 3-Oxoadipyl-CoA => Succinyl-CoA. Reaction R00829. No gene is listed for this step.

Further reactions:
- Phenylacetyl-CoA => Phenylacetic acid. Phenylacetyl-CoA + H2O <=> Phenylacetic acid + CoA (R09840, EC 3.1.2.-). Catalysed by acyl-CoA thioesterase: Acry_0478.
- Phenylpyruvate <=> L-Phenylalanine. L-Phenylalanine + 2-Oxoglutarate <=> Phenylpyruvate + L-Glutamate (R00694, EC 2.6.1.1, 2.6.1.9). Catalysed by aspartate aminotransferase: Acry_0740, Acry_0102; histidinol-phosphate aminotransferase: Acry_0439.
- D-Phenylalanine <=> Phenylpyruvate. D-Phenylalanine + 2-Oxoglutarate <=> Phenylpyruvate + D-Glutamate (R01582, EC 2.6.1.21). Catalysed by D-alanine transaminase: Acry_2552.
- 2-Phenylacetamide => Phenylacetic acid. 2-Phenylacetamide + H2O <=> Phenylacetic acid + Ammonia (R02540, EC 3.5.1.4). Catalysed by amidase: Acry_2933, Acry_0243, Acry_1407, Acry_1423, Acry_2402.
- L-Phenylalanine => 2-Phenylacetamide. L-Phenylalanine + Oxygen <=> 2-Phenylacetamide + CO2 (R00698, EC 1.11.1.21). Catalysed by catalase-peroxidase: Acry_1851.
- L-Phenylalanine => Phenethylamine. L-Phenylalanine <=> Phenethylamine + CO2 (R00699, EC 4.1.1.28). Catalysed by aromatic-L-amino-acid/L-tryptophan decarboxylase: Acry_2647.
- Phenethylamine <=> Phenylacetaldehyde. Phenethylamine + Oxygen + H2O <=> Phenylacetaldehyde + Ammonia + Hydrogen peroxide (R02613, EC 1.4.3.4). Catalysed by monoamine oxidase: Acry_1970.

This pathway is Phenylalanine metabolism - Acidiphilium cryptum.
KEGG pathway acr00360
Class: Metabolism > Amino acid metabolism
